Organism: Canis lupus familiaris

Receptors in cell-cell communication lists:
1. NTNG2: listed by ConnectomeDB2025; inferred from the human pair; PMID 17973922

Ligand: LRRC4